Tetrahydrofolate interconversion in Flavobacterium gillisiae

Class: One-carbon metabolism. Proteins placed by automatic annotation (unreviewed entries).

Member: glycine hydroxymethyltransferase (EC 2.1.2.1). Genes: glyA (SAMN05443667_103189, A0A1H4A3S8)
  (6R)-5,10-methylene-5,6,7,8-tetrahydrofolate + glycine + H2O = (6S)-5,6,7,8-tetrahydrofolate + L-serine [RHEA:15481]
Member: methylenetetrahydrofolate reductase (NADH) (EC 1.5.1.54); methylenetetrahydrofolate reductase [NAD(P)H] (EC 1.5.1.20). Genes: SAMN05443667_10644 (A0A1H4CHS8)
  (6S)-5-methyl-5,6,7,8-tetrahydrofolate + NAD(+) = (6R)-5,10-methylene-5,6,7,8-tetrahydrofolate + NADH + H(+) [RHEA:19821]
Member: methylenetetrahydrofolate dehydrogenase (NADP(+)) (EC 1.5.1.5); methenyltetrahydrofolate cyclohydrolase (EC 3.5.4.9). Genes: folD (SAMN05443667_11193, A0A1H4EZ69)
  (6R)-5,10-methylene-5,6,7,8-tetrahydrofolate + NADP(+) = (6R)-5,10-methenyltetrahydrofolate + NADPH [RHEA:22812]
  (6R)-5,10-methenyltetrahydrofolate + H2O = (6R)-10-formyltetrahydrofolate + H(+) [RHEA:23700]
